Entner-Doudoroff pathway in Octadecabacter temperatus

Class: Carbohydrate metabolism. Proteins placed by automatic annotation (unreviewed entries).

Member: phosphogluconate dehydratase (EC 4.2.1.12). Genes: edd (OSB_18970, A0A0K0Y6G4)
  6-phospho-D-gluconate = 2-dehydro-3-deoxy-6-phospho-D-gluconate + H2O [RHEA:17277]
